Organism: Staphylothermus marinus F1. Proteins placed by automatic annotation (unreviewed entries).

Other members. Genes: Smar_1169 (A3DNQ4)

Pathway: coenzyme F420 biosynthesis (cofactor biosynthesis) in Staphylothermus marinus F1.
